L-phenylalanine biosynthesis in Pseudomonas caspiana

Class: Amino-acid biosynthesis. Proteins placed by automatic annotation (unreviewed entries).

Sub-pathway: phenylpyruvate from prephenate
Step 1 of 1: prephenate dehydratase (EC 4.2.1.51); chorismate mutase (EC 5.4.99.5). Genes: AUC60_18390 (A0A1Y3P432)
  prephenate + H(+) = 3-phenylpyruvate + CO2 + H2O [RHEA:21648]
  chorismate = prephenate [RHEA:13897]
